A KEGG organism pathway
Organism: Drosophila willistoni (Eukaryotes > Animals > Insects > Diptera)
Genes are placed on KEGG's reference pathway by orthology. The organism may not use every step.

Reactions
Sulfate <=> Adenylyl sulfate. ATP + Sulfate <=> Diphosphate + Adenylyl sulfate (R00529, EC 2.7.7.4). Catalysed by 3'-phosphoadenosine 5'-phosphosulfate synthase: Papss (6639100).
Adenylyl sulfate => 3'-Phosphoadenylyl sulfate. ATP + Adenylyl sulfate <=> ADP + 3'-Phosphoadenylyl sulfate (R00509, EC 2.7.1.25). Catalysed by 3'-phosphoadenosine 5'-phosphosulfate synthase: Papss.
3'-Phosphoadenylyl sulfate => Adenylyl sulfate. 3'-Phosphoadenylyl sulfate + H2O <=> Adenylyl sulfate + Orthophosphate (R00508, EC 3.1.3.7). Catalysed by 3'(2'), 5'-bisphosphate nucleotidase: 6647743; Golgi-resident PAP phosphatase: 111519287.
Sulfite => Sulfate. Sulfite + Oxygen + H2O <=> Sulfate + Hydrogen peroxide (R00533, EC 1.8.3.1). Catalysed by sulfite oxidase: shop (111518473).
Hydrogen sulfide => S-Sulfanylglutathione. Hydrogen sulfide + Glutathione + Quinone <=> S-Sulfanylglutathione + Hydroquinone (R11929, EC 1.8.5.8). Catalysed by eukaryotic sulfide quinone oxidoreductase: Sqor (6645221).
S-Sulfanylglutathione => Sulfite. S-Sulfanylglutathione + Oxygen + H2O <=> Glutathione + Sulfite (R08678, EC 1.13.11.18). Catalysed by sulfur dioxygenase: 26529550.
Methanethiol => Hydrogen sulfide. Methanethiol + Oxygen + H2O <=> Hydrogen sulfide + Formaldehyde + Hydrogen peroxide (R01851, EC 1.8.3.4). Catalysed by methanethiol oxidase: 6647882.

The pathway described above: Sulfur metabolism - Drosophila willistoni
KEGG pathway dwi00920
Class: Metabolism > Energy metabolism
